Formaldehyde degradation in Modicisalibacter ilicicola DSM 19980

Class: One-carbon metabolism. Proteins placed by automatic annotation (unreviewed entries).

Sub-pathway: formate from formaldehyde (glutathione route)
Step 1 of 3: S-(hydroxymethyl)glutathione synthase (EC 4.4.1.22). Genes: gfa (SAMN02745148_02402, A0A1M5AZ36)
  S-(hydroxymethyl)glutathione = glutathione + formaldehyde [RHEA:22488]
